# alpha-Linolenic acid metabolism - Flavobacterium collinsii
KEGG pathway fcs00592
Organism: Flavobacterium collinsii (Prokaryotes > Bacteria > Bacteroidota > Flavobacterium)
The steps and any description are KEGG's general ones. This genome's genes are matched to them by orthology.
Class: Metabolism > Lipid metabolism

Reactions:
  OPC8-CoA => trans-2-Enoyl-OPC8-CoA. OPC8-CoA + FAD <=> trans-2-Enoyl-OPC8-CoA + FADH2 (R07888, EC 1.3.3.6). Catalysed by acyl-CoA oxidase: TRV642_3012.
  3-Oxo-OPC8-CoA => OPC6-CoA. OPC6-CoA + Acetyl-CoA <=> CoA + 3-Oxo-OPC8-CoA (R07891, EC 2.3.1.16). Catalysed by acetyl-CoA acyltransferase: fadA (TRV642_4441).
  OPC6-CoA => trans-2-Enoyl-OPC6-CoA. OPC6-CoA + FAD <=> trans-2-Enoyl-OPC6-CoA + FADH2 (R07892, EC 1.3.3.6). Catalysed by acyl-CoA oxidase: TRV642_3012.
  3-Oxo-OPC6-CoA => OPC4-CoA. OPC4-CoA + Acetyl-CoA <=> CoA + 3-Oxo-OPC6-CoA (R07895, EC 2.3.1.16). Catalysed by acetyl-CoA acyltransferase: fadA.
  OPC4-CoA => trans-2-Enoyl-OPC4-CoA. OPC4-CoA + FAD <=> trans-2-Enoyl-OPC4-CoA + FADH2 (R07896, EC 1.3.3.6). Catalysed by acyl-CoA oxidase: TRV642_3012.
  3-Oxo-OPC4-CoA => (+)-7-Isojasmonic acid CoA. (+)-7-Isojasmonic acid CoA + Acetyl-CoA <=> CoA + 3-Oxo-OPC4-CoA (R07899, EC 2.3.1.16). Catalysed by acetyl-CoA acyltransferase: fadA.
